Protoporphyrin-IX biosynthesis in Cryobacterium suzukii

Class: Porphyrin-containing compound metabolism. Proteins placed by automatic annotation (unreviewed entries).

Sub-pathway: 5-aminolevulinate from L-glutamyl-tRNA(Glu)
Step 1 of 2: glutamyl-tRNA reductase (EC 1.2.1.70). Genes: hemA (E3T39_03925, A0A4R9AHM4)
  (S)-4-amino-5-oxopentanoate + tRNA(Glu) + NADP(+) = L-glutamyl-tRNA(Glu) + NADPH + H(+) [RHEA:12344]
Step 2 of 2: glutamate-1-semialdehyde 2,1-aminomutase (EC 5.4.3.8). Genes: hemL (E3T39_03980, A0A4R9AIQ7)
  (S)-4-amino-5-oxopentanoate = 5-aminolevulinate [RHEA:14265]

Sub-pathway: coproporphyrinogen-III from 5-aminolevulinate
Step 1 of 4: porphobilinogen synthase (EC 4.2.1.24). Genes: hemB (E3T39_03975, A0A4R9AIH2)
  2 5-aminolevulinate = porphobilinogen + 2 H2O + H(+) [RHEA:24064]
Step 3 of 4: uroporphyrinogen-III synthase (EC 4.2.1.75). Genes: E3T39_03970 (A0A4V3ISV1)
  hydroxymethylbilane = uroporphyrinogen III + H2O [RHEA:18965]
Step 4 of 4: uroporphyrinogen decarboxylase (EC 4.1.1.37). Genes: hemE (E3T39_03930, A0A4R9AI16)
  uroporphyrinogen III + 4 H(+) = coproporphyrinogen III + 4 CO2 [RHEA:19865]
